Inositol phosphate metabolism - Pectobacterium odoriferum
KEGG pathway pcv00562
Organism: Pectobacterium odoriferum (Prokaryotes > Bacteria > Enterobacteria > Pectobacterium)
The steps and any description are KEGG's general ones. This genome's genes are matched to them by orthology.
Class: Metabolism > Carbohydrate metabolism

Reactions:
* 1D-myo-Inositol 3-phosphate => myo-Inositol. 1D-myo-Inositol 3-phosphate + H2O <=> myo-Inositol + Orthophosphate (R01187, EC 3.1.3.25). Catalysed by myo-inositol-1(or 4)-monophosphatase: BCS7_15375.
* Inositol 1-phosphate => myo-Inositol. Inositol 1-phosphate + H2O <=> myo-Inositol + Orthophosphate (R01185, EC 3.1.3.25). Catalysed by myo-inositol-1(or 4)-monophosphatase: BCS7_15375.
* myo-Inositol <=> 2,4,6/3,5-Pentahydroxycyclohexanone. myo-Inositol + NAD+ <=> 2,4,6/3,5-Pentahydroxycyclohexanone + NADH + H+ (R01183, EC 1.1.1.18). Catalysed by myo-inositol 2-dehydrogenase / D-chiro-inositol 1-dehydrogenase: BCS7_06805.
* 2,4,6/3,5-Pentahydroxycyclohexanone <=> 3D-3,5/4-Trihydroxycyclohexane-1,2-dione. 2,4,6/3,5-Pentahydroxycyclohexanone <=> 3D-3,5/4-Trihydroxycyclohexane-1,2-dione + H2O (R02782, EC 4.2.1.44). Catalysed by inosose dehydratase: BCS7_06835.
* 3D-3,5/4-Trihydroxycyclohexane-1,2-dione => 5-Deoxy-D-glucuronate. 3D-3,5/4-Trihydroxycyclohexane-1,2-dione + H2O <=> 5-Deoxy-D-glucuronate (R08603, EC 3.7.1.22). Catalysed by 3D-(3,5/4)-trihydroxycyclohexane-1,2-dione acylhydrolase (decyclizing): BCS7_06800.
* 5-Deoxy-D-glucuronate <=> 2-Deoxy-5-keto-D-gluconic acid (R08503, EC 5.3.1.30). Catalysed by 5-deoxy-glucuronate isomerase: BCS7_06840.
* 3-Oxopropanoate => Acetyl-CoA. 3-Oxopropanoate + CoA + NAD+ <=> Acetyl-CoA + CO2 + NADH + H+ (R00705, EC 1.2.1.18, 1.2.1.27). Catalysed by malonate-semialdehyde dehydrogenase (acetylating) / methylmalonate-semialdehyde dehydrogenase: BCS7_06795.
* 3-Oxopropanoate => Acetyl-CoA. 3-Oxopropanoate + CoA + NADP+ <=> Acetyl-CoA + CO2 + NADPH + H+ (R00706, EC 1.2.1.18). Catalysed by malonate-semialdehyde dehydrogenase (acetylating) / methylmalonate-semialdehyde dehydrogenase: BCS7_06795.
* Glycerone phosphate => D-Glyceraldehyde 3-phosphate. D-Glyceraldehyde 3-phosphate <=> Glycerone phosphate (R01015, EC 5.3.1.1). Catalysed by triosephosphate isomerase (TIM): BCS7_20415.
* myo-Inositol 4-phosphate => myo-Inositol. myo-Inositol 4-phosphate + H2O <=> myo-Inositol + Orthophosphate (R01186, EC 3.1.3.25). Catalysed by myo-inositol-1(or 4)-monophosphatase: BCS7_15375.
* 1D-chiro-Inositol <=> 1-Keto-D-chiro-inositol. 1D-chiro-Inositol + NAD+ <=> 1-Keto-D-chiro-inositol + NADH + H+ (R09951, EC 1.1.1.369). Catalysed by myo-inositol 2-dehydrogenase / D-chiro-inositol 1-dehydrogenase: BCS7_06805.
